Ubiquinone and other terpenoid-quinone biosynthesis - Shewanella zhangzhouensis
KEGG pathway szh00130
Organism: Shewanella zhangzhouensis (Prokaryotes > Bacteria > other Gammaproteobacteria > Shewanella)
The steps and any description are KEGG's general ones. This genome's genes are matched to them by orthology.
Class: Metabolism > Metabolism of cofactors and vitamins

Ubiquinone (UQ), also called coenzyme Q, and plastoquinone (PQ) are electron carriers in oxidative phosphorylation and photosynthesis, respectively. The quinoid nucleus of ubiquinone is derived from the shikimate pathway; 4-hydroxybenzoate is directly formed from chorismate in bacteria, while it can be formed from either chorismate or tyrosine in yeast. The following biosynthesis of terpenoid moiety involves reactions of prenylation, decarboxylation, and three hydroxylations alternating with three methylations. The order of these reactions are somewhat different between bacteria and yeast. Phylloquinone (vitamin K1), menaquinone (vitamin K2), and tocopherol (vitamin E) are fat-soluble vitamins. Phylloquinone is a compound present in all photosynthetic plants serving as a cofactor for photosystem I-mediated electron transport. Menaquinone is an obligatory component of the electron-transfer pathway in bacteria.

## Menaquinone biosynthesis, chorismate (+ polyprenyl-PP) => menaquinol (module M00116, complete in this genome)
1. Chorismate <=> Isochorismate (R01717, EC 5.4.4.2). Catalysed by menaquinone-specific isochorismate synthase: K0H63_00615.
2. Isochorismate => 2-Succinyl-5-enolpyruvyl-6-hydroxy-3-cyclohexene-1-carboxylate. Isochorismate + 2-Oxoglutarate <=> 2-Succinyl-5-enolpyruvyl-6-hydroxy-3-cyclohexene-1-carboxylate + CO2 (R08165, EC 2.2.1.9). Catalysed by 2-succinyl-5-enolpyruvyl-6-hydroxy-3-cyclohexene-1-carboxylate synthase: menD (K0H63_18905).
3. 2-Succinyl-5-enolpyruvyl-6-hydroxy-3-cyclohexene-1-carboxylate => (1R,6R)-6-Hydroxy-2-succinylcyclohexa-2,4-diene-1-carboxylate. 2-Succinyl-5-enolpyruvyl-6-hydroxy-3-cyclohexene-1-carboxylate <=> (1R,6R)-6-Hydroxy-2-succinylcyclohexa-2,4-diene-1-carboxylate + Pyruvate (R08166, EC 4.2.99.20). Catalysed by 2-succinyl-6-hydroxy-2,4-cyclohexadiene-1-carboxylate synthase: menH (K0H63_18910).
4. (1R,6R)-6-Hydroxy-2-succinylcyclohexa-2,4-diene-1-carboxylate => 2-Succinylbenzoate. 2-Succinylbenzoate + H2O <=> (1R,6R)-6-Hydroxy-2-succinylcyclohexa-2,4-diene-1-carboxylate (R04031, EC 4.2.1.113). Catalysed by o-succinylbenzoate synthase: menC (K0H63_18915).
5. 2-Succinylbenzoate => 2-Succinylbenzoyl-CoA. ATP + 2-Succinylbenzoate + CoA <=> AMP + Diphosphate + 2-Succinylbenzoyl-CoA (R04030, EC 6.2.1.26). Catalysed by o-succinylbenzoate---CoA ligase: menE (K0H63_18920).
6. 2-Succinylbenzoyl-CoA <=> 1,4-Dihydroxy-2-naphthoyl-CoA. 2-Succinylbenzoyl-CoA <=> 1,4-Dihydroxy-2-naphthoyl-CoA + H2O (R07263, EC 4.1.3.36). Catalysed by naphthoate synthase: K0H63_19845.
7. 1,4-Dihydroxy-2-naphthoyl-CoA => 1,4-Dihydroxy-2-naphthoate. 1,4-Dihydroxy-2-naphthoyl-CoA + H2O <=> 1,4-Dihydroxy-2-naphthoate + CoA (R07262, EC 3.1.2.28). Catalysed by 1,4-dihydroxy-2-naphthoyl-CoA hydrolase: K0H63_16145.
8. 1,4-Dihydroxy-2-naphthoate + all-trans-Polyprenyl diphosphate => Demethylmenaquinol. all-trans-Polyprenyl diphosphate + 1,4-Dihydroxy-2-naphthoate <=> Demethylmenaquinol + Diphosphate + CO2 (R10757, EC 2.5.1.74). Catalysed by 1,4-dihydroxy-2-naphthoate polyprenyltransferase: K0H63_07330.
9. Demethylmenaquinol => Menaquinol. Demethylmenaquinol + S-Adenosyl-L-methionine <=> Menaquinol + S-Adenosyl-L-homocysteine (R09736, EC 2.1.1.163). Catalysed by demethylmenaquinone methyltransferase / 2-methoxy-6-polyprenyl-1,4-benzoquinol methylase: ubiE (K0H63_17510).

## Ubiquinone biosynthesis, prokaryotes, chorismate (+ polyprenyl-PP) => ubiquinol (module M00117, complete in this genome)
1. Chorismate <=> 4-Hydroxybenzoate. 4-Hydroxybenzoate + Pyruvate <=> Chorismate (R01302, EC 4.1.3.40). Catalysed by chorismate lyase: K0H63_19765.
2. 4-Hydroxybenzoate + all-trans-Polyprenyl diphosphate => 4-Hydroxy-3-polyprenylbenzoate. all-trans-Polyprenyl diphosphate + 4-Hydroxybenzoate <=> 4-Hydroxy-3-polyprenylbenzoate + Diphosphate (R05000, EC 2.5.1.39). Catalysed by 4-hydroxybenzoate polyprenyltransferase: ubiA (K0H63_02250).
3. 4-Hydroxy-3-polyprenylbenzoate => 2-Polyprenylphenol. 2-Polyprenylphenol + CO2 <=> 4-Hydroxy-3-polyprenylbenzoate (R04985, EC 4.1.1.98). Catalysed by 4-hydroxy-3-polyprenylbenzoate decarboxylase: ubiD (K0H63_02280); flavin prenyltransferase: K0H63_04240.
4. 2-Polyprenylphenol => 2-Polyprenyl-6-hydroxyphenol. 2-Polyprenylphenol + NADPH + H+ + Oxygen <=> 2-Polyprenyl-6-hydroxyphenol + NADP+ + H2O (R08768, EC 1.14.13.240). Catalysed by 2-polyprenylphenol 6-hydroxylase: K0H63_15065.
5. 2-Polyprenyl-6-hydroxyphenol => 2-Polyprenyl-6-methoxyphenol. 2-Polyprenyl-6-hydroxyphenol + S-Adenosyl-L-methionine <=> 2-Polyprenyl-6-methoxyphenol + S-Adenosyl-L-homocysteine (R08769, EC 2.1.1.222). Catalysed by 2-polyprenyl-6-hydroxyphenyl methylase / 3-demethylubiquinone-9 3-methyltransferase: ubiG (K0H63_09295).
6. 2-Polyprenyl-6-methoxyphenol => 2-Methoxy-6-all-trans-polyprenyl-1,4-benzoquinol. 2-Polyprenyl-6-methoxyphenol + Oxygen <=> 2-Methoxy-6-all-trans-polyprenyl-1,4-benzoquinol + H2O (R12658, EC 1.14.13.-). Catalysed by 2-octaprenyl-6-methoxyphenol hydroxylase: ubiH (K0H63_15070).
7. 2-Methoxy-6-all-trans-polyprenyl-1,4-benzoquinol => 5-Methoxy-2-methyl-3-(all-trans-polyprenyl)benzene-1,4-diol. S-Adenosyl-L-methionine + 2-Methoxy-6-all-trans-polyprenyl-1,4-benzoquinol <=> S-Adenosyl-L-homocysteine + 5-Methoxy-2-methyl-3-(all-trans-polyprenyl)benzene-1,4-diol (R09737, EC 2.1.1.201). Catalysed by demethylmenaquinone methyltransferase / 2-methoxy-6-polyprenyl-1,4-benzoquinol methylase: ubiE.
8. 5-Methoxy-2-methyl-3-(all-trans-polyprenyl)benzene-1,4-diol => 3-Demethylubiquinol. 5-Methoxy-2-methyl-3-(all-trans-polyprenyl)benzene-1,4-diol + Reduced acceptor + Oxygen <=> 3-Demethylubiquinol + Acceptor + H2O (R12067, EC 1.14.99.60). Catalysed by 3-demethoxyubiquinol 3-hydroxylase: K0H63_14280.
9. 3-Demethylubiquinol => Ubiquinol. S-Adenosyl-L-methionine + 3-Demethylubiquinol <=> S-Adenosyl-L-homocysteine + Ubiquinol (R12657, EC 2.1.1.64). Catalysed by 2-polyprenyl-6-hydroxyphenyl methylase / 3-demethylubiquinone-9 3-methyltransferase: ubiG.

## Ubiquinone biosynthesis, O2-independent, prokaryotes, chorismate (+ polyprenyl-PP) => ubiquinol (module M00989, complete in this genome)
1. Chorismate <=> 4-Hydroxybenzoate. Reaction R01302 (K0H63_19765), as in step 1 of module M00117.
2. 4-Hydroxybenzoate + all-trans-Polyprenyl diphosphate => 4-Hydroxy-3-polyprenylbenzoate. Reaction R05000 (ubiA), as in step 2 of module M00117.
3. 4-Hydroxy-3-polyprenylbenzoate => 2-Polyprenylphenol. Reaction R04985 (ubiD, K0H63_04240), as in step 3 of module M00117.
4. 2-Polyprenylphenol => 2-Polyprenyl-6-hydroxyphenol. 2-Polyprenylphenol + Prephenate + Acceptor <=> 2-Polyprenyl-6-hydroxyphenol + Phenylpyruvate + CO2 + Reduced acceptor (R13439, EC 1.97.1.15). Catalysed by 2-(all-trans-polyprenyl)phenol 6-hydroxylase (prephenate) UbiU: K0H63_05410; 2-(all-trans-polyprenyl)phenol 6-hydroxylase (prephenate) UbiV: K0H63_05405.
5. 2-Polyprenyl-6-hydroxyphenol => 2-Polyprenyl-6-methoxyphenol. Reaction R08769 (ubiG), as in step 5 of module M00117.
6. 2-Polyprenyl-6-methoxyphenol => 2-Methoxy-6-all-trans-polyprenyl-1,4-benzoquinol. 2-Polyprenyl-6-methoxyphenol + Prephenate + Acceptor <=> 2-Methoxy-6-all-trans-polyprenyl-1,4-benzoquinol + Phenylpyruvate + CO2 + Reduced acceptor (R13440, EC 1.97.1.15). Catalysed by 2-(all-trans-polyprenyl)phenol 6-hydroxylase (prephenate) UbiU: K0H63_05410; 2-(all-trans-polyprenyl)phenol 6-hydroxylase (prephenate) UbiV: K0H63_05405.
7. 2-Methoxy-6-all-trans-polyprenyl-1,4-benzoquinol => 5-Methoxy-2-methyl-3-(all-trans-polyprenyl)benzene-1,4-diol. Reaction R09737 (ubiE), as in step 7 of module M00117.
8. 5-Methoxy-2-methyl-3-(all-trans-polyprenyl)benzene-1,4-diol => 3-Demethylubiquinol. 5-Methoxy-2-methyl-3-(all-trans-polyprenyl)benzene-1,4-diol + Prephenate + Acceptor <=> 3-Demethylubiquinol + Phenylpyruvate + CO2 + Reduced acceptor (R13441, EC 1.97.1.15). Catalysed by 2-(all-trans-polyprenyl)phenol 6-hydroxylase (prephenate) UbiU: K0H63_05410; 2-(all-trans-polyprenyl)phenol 6-hydroxylase (prephenate) UbiV: K0H63_05405.
9. 3-Demethylubiquinol => Ubiquinol. Reaction R12657 (ubiG), as in step 9 of module M00117.

## Further reactions
- Phylloquinone => Phylloquinol. Phylloquinone + NADH + H+ <=> Phylloquinol + NAD+ (R03816, EC 1.6.5.2). Catalysed by NAD(P)H dehydrogenase (quinone): K0H63_09495, K0H63_09590, K0H63_15105; NAD(P)H dehydrogenase (quinone): K0H63_19380.
- Links 2-Polyprenyl-3-methyl-6-methoxy-1,4-benzoquinone and 2-Polyprenyl-3-methyl-5-hydroxy-6-methoxy-1,4-benzoquinone. 2-Polyprenyl-3-methyl-6-methoxy-1,4-benzoquinone + Reduced acceptor + Oxygen <=> 2-Polyprenyl-3-methyl-5-hydroxy-6-methoxy-1,4-benzoquinone + Acceptor + H2O (R08775, EC 1.14.13.-). Catalysed by 3-demethoxyubiquinol 3-hydroxylase: K0H63_14280.
- Menaquinone => Menaquinol. Menaquinone + H+ + NADH <=> Menaquinol + NAD+ (R02964, EC 1.6.5.2). Catalysed by NAD(P)H dehydrogenase (quinone): K0H63_09495, K0H63_09590, K0H63_15105; NAD(P)H dehydrogenase (quinone): K0H63_19380.
- 3-(4-Hydroxyphenyl)pyruvate => Homogentisate. 3-(4-Hydroxyphenyl)pyruvate + Oxygen <=> Homogentisate + CO2 (R02521, EC 1.13.11.27). Catalysed by 4-hydroxyphenylpyruvate dioxygenase: hppD (K0H63_08400).
- 2-Polyprenyl-6-methoxyphenol + Oxygen <=> 2-Polyprenyl-6-methoxy-1,4-benzoquinone + H2O (R08773, EC 1.14.13.-). Catalysed by 2-octaprenyl-6-methoxyphenol hydroxylase: ubiH.
- 2-Polyprenyl-6-methoxy-1,4-benzoquinone + S-Adenosyl-L-methionine <=> 2-Polyprenyl-3-methyl-6-methoxy-1,4-benzoquinone + S-Adenosyl-L-homocysteine (R08774). Catalysed by demethylmenaquinone methyltransferase / 2-methoxy-6-polyprenyl-1,4-benzoquinol methylase: ubiE.

## Other genes on the map
- K0H63_05415: SCP2 sterol-binding domain-containing protein [K24843]

## Compounds on the reference map, across all species
L-Tyrosine; 4-Hydroxybenzoate; p-Coumaroyl-CoA; Chorismate; Geranyl diphosphate; Geranylgeranyl diphosphate; Ubiquinol; Ubiquinone; trans-Cinnamate; Homogentisate; 4-Coumarate; Menaquinone; Isochorismate; 3-(4-Hydroxyphenyl)pyruvate; Phylloquinone; alpha-Tocopherol; gamma-Tocopherol; 2-Succinylbenzoate; 4-Hydroxybenzoyl-CoA; 2-Succinylbenzoyl-CoA; Phylloquinol; 1,4-Dihydroxy-2-naphthoate; (R)-3-(4-Hydroxyphenyl)lactate; 4-(beta-D-Glucosyloxy)benzoate; all-trans-Nonaprenyl diphosphate; Phytyl diphosphate; 2-Polyprenylphenol; (1R,6R)-6-Hydroxy-2-succinylcyclohexa-2,4-diene-1-carboxylate; Menaquinol; all-trans-Polyprenyl diphosphate; 4-Hydroxy-3-polyprenylbenzoate; Vitamin K1 epoxide; Spirodilactone; Geranylhydroquinone; 2-Phytyl-1,4-naphthoquinone; delta-Tocopherol; beta-Tocopherol; alpha-Tocotrienol; beta-Tocotrienol; gamma-Tocotrienol; delta-Tocotrienol; 1,4-Dihydroxy-2-naphthoyl-CoA; 2-Methyl-6-phytylquinol; 2,3-Dimethyl-5-phytylquinol; 2-Succinyl-5-enolpyruvyl-6-hydroxy-3-cyclohexene-1-carboxylate; Plastoquinol-9; Futalosine; Dehypoxanthine futalosine; Cyclic dehypoxanthine futalosine; 1,4-Dihydroxy-6-naphthoate; Shikonin; 2-Polyprenyl-6-hydroxyphenol; 2-Polyprenyl-6-methoxyphenol; 3,4-Dihydroxy-5-polyprenylbenzoate; 3-Methoxy-4-hydroxy-5-polyprenylbenzoate; 2-Polyprenyl-3-methyl-6-methoxy-1,4-benzoquinone; 2-Polyprenyl-3-methyl-5-hydroxy-6-methoxy-1,4-benzoquinone; 2-Methyl-6-solanyl-1,4-benzoquinol; Geranyl-hydroxybenzoate; 3''-Hydroxy-geranylhydroquinone; Deoxyshikonin; Dihydroechinofuran; Dihydroshikonofuran; Demethylmenaquinol; 2-Methoxy-6-all-trans-polyprenyl-1,4-benzoquinol; 5-Methoxy-2-methyl-3-(all-trans-polyprenyl)benzene-1,4-diol; 2,3-Epoxymenaquinone; 6-Geranylgeranyl-2-methylbenzene-1,4-diol; 6-Geranylgeranyl-2,3-dimethylbenzene-1,4-diol; 3-[(1-Carboxyvinyl)oxy]benzoate; 6-Amino-6-deoxyfutalosine; Demethylphylloquinol; 3-Demethylubiquinol; 2-Carboxy-1,4-naphthoquinone

## Modules complete in this genome
- Menaquinone biosynthesis, chorismate (+ polyprenyl-PP) => menaquinol (M00116)
- Ubiquinone biosynthesis, prokaryotes, chorismate (+ polyprenyl-PP) => ubiquinol (M00117)
- Ubiquinone biosynthesis, O2-independent, prokaryotes, chorismate (+ polyprenyl-PP) => ubiquinol (M00989)

## Related pathways
- Oxidative phosphorylation; Phenylalanine, tyrosine and tryptophan biosynthesis; Terpenoid backbone biosynthesis
